MapMan bin: Solute transport > carrier-mediated transport > BART superfamily > BASS family
Species: Zea mays
Database: MapMan bin assignment (PLAZA 5.0)
Identifier: 24.2.5.1
Parent bin: Solute transport > carrier-mediated transport > BART superfamily
Child terms with annotated genes: Solute transport > carrier-mediated transport > BART superfamily > BASS family > 2-keto acid transporter (BAT) (3); Solute transport > carrier-mediated transport > BART superfamily > BASS family > small solute transporter (BASS) (2)

Solute transport > carrier-mediated transport > BART superfamily > BASS family > 2-keto acid transporter (BAT) (3):
- LOC100285991 (bile acid sodium symporter/ transporter)
- LOC100303815 (bile acid sodium symporter)
- LOC103643358 (Bile Acid Sodium Symporter1)

Solute transport > carrier-mediated transport > BART superfamily > BASS family > small solute transporter (BASS) (2):
- LOC100194346 (probable sodium/metabolite cotransporter BASS4, chloroplastic)
- LOC103630751 (probable sodium/metabolite cotransporter BASS4, chloroplastic)
